# Protein homeostasis > protein quality control

Organism: Physcomitrium patens
Source: MapMan bin assignment (MapMan store resource 542)

Protein homeostasis > protein quality control > ER Quality Control (ERQC) machinery (25):
- pp3c13_14270v3.1
- pp3c4_21130v3.1
- pp3c3_14060v3.1
- pp3c12_21450v3.1
- pp3c14_19430v3.1
- pp3c14_18900v3.1
- pp3c20_2600v3.1
- pp3c15_12260v3.1
- pp3c10_9960v3.1
- pp3c4_7140v3.1
- pp3c3_15980v3.1
- pp3c13_14280v3.1
- pp3c9_3320v3.1
- pp3c2_9790v3.1
- pp3c14_9220v3.1
- pp3c24_1760v3.1
- pp3c20_20510v3.1
- pp3c16_19440v3.1
- pp3c17_18770v3.1
- pp3c3_15970v3.1
- pp3c10_20900v3.1
- pp3c17_13130v3.1
- pp3c5_26180v3.1
- pp3c20_14730v3.1
- pp3c12_8210v3.1

Protein homeostasis > protein quality control > ribosome-associated chaperone activities (15):
- pp3c12_1320v3.1
- pp3c14_5130v3.1
- pp3c15_17590v3.1
- pp3c17_1730v3.1
- pp3c1_35660v3.1
- pp3c20_6810v3.1
- pp3c20_9770v3.1
- pp3c23_15540v3.1
- pp3c23_6860v3.1
- pp3c2_1200v3.1
- pp3c2_2370v3.1
- pp3c5_3270v3.1
- pp3c8_19190v3.1
- pp3c8_19200v3.1
- pp3c9_3350v3.1

Protein homeostasis > protein quality control > mitochondrial Hsp70 chaperone system (8):
- pp3c16_8190v3.1
- pp3c1_23200v3.1
- pp3c1_23220v3.1
- pp3c20_8320v3.1
- pp3c22_1060v3.1
- pp3c23_15370v3.1
- pp3c2_12150v3.1
- pp3c2_12240v3.1

Protein homeostasis > protein quality control > plastidial Hsp70 chaperone system (14):
- pp3c11_18990v3.1
- pp3c12_24950v3.1
- pp3c16_18820v3.1
- pp3c22_21460v3.1
- pp3c23_15370v3.1
- pp3c26_10600v3.1
- pp3c4_27990v3.1
- pp3c4_3730v3.1
- pp3c5_20400v3.1
- pp3c6_8560v3.1
- pp3c7_15180v3.1
- pp3c7_15200v3.1
- pp3c7_15240v3.1
- pp3c7_3290v3.1

Protein homeostasis > protein quality control > cytosolic  Hsp70 chaperone system (27):
pp3c17_2340v3.1, pp3c15_3820v3.1, pp3c4_23970v3.1, pp3c15_8150v3.1, pp3c24_14260v3.1, pp3c12_9300v3.1, pp3c20_6340v3.1, pp3c23_15410v3.1, pp3c3_26590v3.1, pp3c9_4390v3.1, pp3c24_13630v3.1, pp3c16_19440v3.1, pp3c26_11200v3.1, pp3c21_19850v3.1, pp3c18_3220v3.1, pp3c11_6620v3.1, pp3c19_10440v3.1, pp3c7_26760v3.1, pp3c11_1010v3.1, pp3c17_2260v3.1, pp3c22_17210v3.1, pp3c21_19830v3.1, pp3c7_22170v3.1, pp3c9_13020v3.1, pp3c5_26180v3.1,
pp3c19_9850v3.1, pp3c4_21500v3.1

Protein homeostasis > protein quality control > Hsp90 chaperone system (22):
pp3c14_3360v3.1, pp3c3_6200v3.1, pp3c13_3880v3.1, pp3c11_20290v3.1, pp3c19_15000v3.1, pp3c4_810v3.1, pp3c7_7774v3.1, pp3c15_6620v3.1, pp3c15_12515v3.1, pp3c22_12710v3.1, pp3c7_7770v3.1, pp3c9_6640v3.1, pp3c3_6160v3.1, pp3c9_6690v3.1, pp3c15_12510v3.1, pp3c4_24960v3.1, pp3s58_270v3.1, pp3c12_22440v3.1, pp3s58_301v3.1, pp3c15_4270v3.1, pp3c15_6622v3.1, pp3c8_6510v3.1

Protein homeostasis > protein quality control > Hsp60 chaperone system (21):
pp3c12_25160v3.1, pp3c13_7040v3.1, pp3c16_4660v3.1, pp3c19_19090v3.1, pp3c19_4220v3.1, pp3c19_4270v3.1, pp3c19_8070v3.1, pp3c1_20880v3.1, pp3c20_18540v3.1, pp3c22_7570v3.1, pp3c22_7600v3.1, pp3c24_12180v3.1, pp3c26_2180v3.1, pp3c27_5110v3.1, pp3c2_19170v3.1, pp3c4_22500v3.1, pp3c4_3100v3.1, pp3c6_20400v3.1, pp3c8_16290v3.1, pp3c8_7208v3.1, pp3c8_7210v3.1

Protein homeostasis > protein quality control > smallHsp holdase chaperone activities (4):
pp3c21_6480v3.1, pp3c7_25570v3.1, pp3c21_6510v3.1, pp3c13_6160v3.1

Identifier: 19.1
Parent bin: Protein homeostasis
Child terms with annotated genes: Protein homeostasis > protein quality control > ER Quality Control (ERQC) machinery (25); Protein homeostasis > protein quality control > ribosome-associated chaperone activities (15); Protein homeostasis > protein quality control > mitochondrial Hsp70 chaperone system (8); Protein homeostasis > protein quality control > plastidial Hsp70 chaperone system (14); Protein homeostasis > protein quality control > cytosolic  Hsp70 chaperone system (27); Protein homeostasis > protein quality control > Hsp90 chaperone system (22); Protein homeostasis > protein quality control > Hsp60 chaperone system (21); Protein homeostasis > protein quality control > smallHsp holdase chaperone activities (4)
